Myo-inositol degradation into D-glucuronate in Rissa tridactyla

Class: Polyol metabolism. Proteins placed by automatic annotation (unreviewed entries).

Sub-pathway: D-glucuronate from myo-inositol
Step 1 of 1: inositol oxygenase (EC 1.13.99.1). Genes: Miox (RISTRI_R08771, A0A7L3TDR0)
  myo-inositol + O2 = D-glucuronate + H2O + H(+) [RHEA:23696]
